Pentose phosphate pathway in Nitratireductor indicus C115
Subsystem of EMBL GEMs Nitratireductor indicus C115, a genome-scale metabolic model of Nitratireductor indicus C115. It holds 12 reactions and 11 genes.
The model file names no subsystems; reactions are grouped by the subsystem or pathway that their identifiers have in BiGG, VMH, KEGG or MetaCyc, so a group may be only a fragment of its pathway.

reaction | equation | compartment | EC | gene rule | PMID
G6PDH2r: Glucose 6-phosphate dehydrogenase | D-Glucose 6-phosphate + Nicotinamide adenine dinucleotide phosphate <-> 6-phospho-D-glucono-1,5-lactone + H+ + Nicotinamide adenine dinucleotide phosphate - reduced | cytosol | 1.1.1.49 | WP_009451911.1 | -
PGL: 6-phosphogluconolactonase | 6-phospho-D-glucono-1,5-lactone + H2O -> 6-Phospho-D-gluconate + H+ | cytosol | 3.1.1.31 | WP_009451912.1 | -
EDD: 6-phosphogluconate dehydratase | 6-Phospho-D-gluconate -> 2-Dehydro-3-deoxy-D-gluconate 6-phosphate + H2O | cytosol | 4.2.1.12 | WP_009451913.1 | -
EDA: 2-dehydro-3-deoxy-phosphogluconate aldolase | 2-Dehydro-3-deoxy-D-gluconate 6-phosphate -> Glyceraldehyde 3-phosphate + Pyruvate | cytosol | 4.1.2.55 | WP_009450334.1 | -
TALA: Transaldolase | Glyceraldehyde 3-phosphate + Sedoheptulose 7-phosphate <-> D-Erythrose 4-phosphate + D-Fructose 6-phosphate | cytosol | 2.2.1.2 | WP_009450688.1 | -
TKT2: Transketolase | D-Erythrose 4-phosphate + D-Xylulose 5-phosphate <-> D-Fructose 6-phosphate + Glyceraldehyde 3-phosphate | cytosol | 2.2.1.1 | WP_009452286.1 or WP_051017970.1 | -
TKT1: Transketolase | Alpha-D-Ribose 5-phosphate + D-Xylulose 5-phosphate <-> Glyceraldehyde 3-phosphate + Sedoheptulose 7-phosphate | cytosol | 2.2.1.1 | WP_009452286.1 or WP_051017970.1 | -
GND: Phosphogluconate dehydrogenase | 6-Phospho-D-gluconate + Nicotinamide adenine dinucleotide phosphate -> CO2 + Nicotinamide adenine dinucleotide phosphate - reduced + D-Ribulose 5-phosphate | cytosol | 1.1.1.44 | WP_009449935.1 | -
RPE: Ribulose 5-phosphate 3-epimerase | D-Ribulose 5-phosphate <-> D-Xylulose 5-phosphate | cytosol | 5.1.3.1 | WP_009451988.1 | -
RPI: Ribose-5-phosphate isomerase | Alpha-D-Ribose 5-phosphate <-> D-Ribulose 5-phosphate | cytosol | 5.3.1.6 | WP_009755930.1 | -
G6PI: Glucose 6 phosphate isomerase | D-Glucose 6-phosphate <-> Beta D glucose 6 phosphate | cytosol | 5.3.1.9 | WP_009449287.1 | -
G6PBDH: Beta-D-Glucose-6-phosphate NADP+ 1-oxoreductase | Nicotinamide adenine dinucleotide phosphate + Beta D glucose 6 phosphate -> 6-phospho-D-glucono-1,5-lactone + H+ + Nicotinamide adenine dinucleotide phosphate - reduced | cytosol | 1.1.1.49 | WP_009451911.1 | -

Genes: WP_009450334.1, WP_009451913.1, WP_009451911.1, WP_009449287.1, WP_009449935.1, WP_009451912.1, WP_009451988.1, WP_009755930.1, WP_009450688.1, WP_009452286.1, WP_051017970.1